AGORA2 Vibrio shilonii AK1: Glycerophospholipid metabolism (part 2 of 2)
Organism: Vibrio shilonii AK1
165 reactions and 31 genes.

88. isopentadecanoyl-1-acylglycerol-3-phosphate O-acyltransferase (ACOAAGPATI15), EC 2.3.1.51
   1-isopentadecanoyl-sn-glycerol 3-phosphate (13-methyl-tetradecanoyl, iso-C15) + fa3coa,Iso-C15:0 CoA Isopentadecanoyl-CoA -> CoA + H+ + 1,2-diisopentadecanoyl-sn-glycerol 3-phosphate (13-methyl-tetradecanoyl, iso-C15)  (cytosol)
   Genes: Vibrio_shilonii_AK1__.RAST.CDS.4358 or Vibrio_shilonii_AK1__.RAST.CDS.1979 or Vibrio_shilonii_AK1__.RAST.CDS.516

89. isopentadecanoyl-phosphatidate cytidylyltransferase (DASYNI15), EC 2.7.7.41
   CTP + H+ + 1,2-diisopentadecanoyl-sn-glycerol 3-phosphate (13-methyl-tetradecanoyl, iso-C15) -> CDP-1,2-diisopentadecanoylglycerol (13-methyl-tetradecanoyl, iso-C15) + Diphosphate  (cytosol)
   Genes: Vibrio_shilonii_AK1__.RAST.CDS.100

90. isopentadecanoyl-CDPdiacylglycerol-serine O-phosphatidyltransferase (PSSAI15), EC 2.7.8.8
   CDP-1,2-diisopentadecanoylglycerol (13-methyl-tetradecanoyl, iso-C15) + L-serine -> CMP + H+ + Phosphatidylserine (13-methyl-tetradecanoyl, iso-C15)  (cytosol)
   Genes: Vibrio_shilonii_AK1__.RAST.CDS.804

91. isopentadecanoyl-phosphatidylserine decarboxylase (PSDI15), EC 4.1.1.65
   H+ + Phosphatidylserine (13-methyl-tetradecanoyl, iso-C15) -> CO2 + Phosphatidylethanolamine (13-methyl-tetradecanoyl, iso-C15)  (cytosol)
   Genes: Vibrio_shilonii_AK1__.RAST.CDS.111

92. isohexadecanoyl-glycerol-3-phosphate O-acyltransferase (G3PATI16), EC 2.3.1.15
   Glycerol 3-phosphate + H+ + fa6coa,Iso-C16:0 CoA Isohexadecanoyl-CoA -> 1-isohexadecanoyl-sn-glycerol 3-phosphate (14-methyl-pentadecanoyl, iso-C16) + CoA  (cytosol)
   Genes: Vibrio_shilonii_AK1__.RAST.CDS.792 or (Vibrio_shilonii_AK1__.RAST.CDS.3380 and unknown gene)

93. isohexadecanoyl-1-acylglycerol-3-phosphate O-acyltransferase (ACOAAGPATI16), EC 2.3.1.51
   1-isohexadecanoyl-sn-glycerol 3-phosphate (14-methyl-pentadecanoyl, iso-C16) + fa6coa,Iso-C16:0 CoA Isohexadecanoyl-CoA -> CoA + H+ + 1,2-diisohexadecanoyl-sn-glycerol 3-phosphate (14-methyl-pentadecanoyl, iso-C16)  (cytosol)
   Genes: Vibrio_shilonii_AK1__.RAST.CDS.1979 or Vibrio_shilonii_AK1__.RAST.CDS.516 or Vibrio_shilonii_AK1__.RAST.CDS.4358

94. isohexadecanoyl-phosphatidate cytidylyltransferase (DASYNI16), EC 2.7.7.41
   CTP + H+ + 1,2-diisohexadecanoyl-sn-glycerol 3-phosphate (14-methyl-pentadecanoyl, iso-C16) -> CDP-1,2-diisohexadecanoylglycerol (14-methyl-pentadecanoyl, iso-C16) + Diphosphate  (cytosol)
   Genes: Vibrio_shilonii_AK1__.RAST.CDS.100

95. isohexadecanoyl-CDPdiacylglycerol-serine O-phosphatidyltransferase (PSSAI16), EC 2.7.8.8
   CDP-1,2-diisohexadecanoylglycerol (14-methyl-pentadecanoyl, iso-C16) + L-serine -> CMP + H+ + Phosphatidylserine (14-methyl-pentadecanoyl, iso-C16)  (cytosol)
   Genes: Vibrio_shilonii_AK1__.RAST.CDS.804

96. isohexadecanoyl-phosphatidylserine decarboxylase (PSDI16), EC 4.1.1.65
   H+ + Phosphatidylserine (14-methyl-pentadecanoyl, iso-C16) -> CO2 + Phosphatidylethanolamine (14-methyl-pentadecanoyl, iso-C16)  (cytosol)
   Genes: Vibrio_shilonii_AK1__.RAST.CDS.111

97. isoheptadecanoyl-glycerol-3-phosphate O-acyltransferase (G3PATI17), EC 2.3.1.15
   Glycerol 3-phosphate + fa11coa, Iso-C17:0 CoA Isoheptadecanoyl-CoA -> 1-isoheptadecanoyl-sn-glycerol 3-phosphate (15-methyl-hexadecanoyl, iso-C17) + CoA  (cytosol)
   Genes: Vibrio_shilonii_AK1__.RAST.CDS.792 or (Vibrio_shilonii_AK1__.RAST.CDS.3380 and unknown gene)

98. glycerol-3-phosphate cytidylyltransferase (G3PCT), EC 2.7.7.39
   CTP + Glycerol 3-phosphate + H+ -> CDPglycerol + Diphosphate  (cytosol)
   Genes: Vibrio_shilonii_AK1__.RAST.CDS.3321

99. glycerol-3-phosphate dehydrogenase (ubiquinone-8) (G3PD5), EC 1.1.99.5
   Glycerol 3-phosphate + Ubiquinone-8 -> Dihydroxyacetone phosphate + Ubiquinol-8  (cytosol)
   Genes: Vibrio_shilonii_AK1__.RAST.CDS.2612

100. glycerol-3-phosphate dehydrogenase (menaquinone-8) (G3PD6), EC 1.1.99.5
   Glycerol 3-phosphate + Menaquinone 8 -> Dihydroxyacetone phosphate + Menaquinol 8  (cytosol)
   Genes: Vibrio_shilonii_AK1__.RAST.CDS.2612

101. glycerol-3-phosphate dehydrogenase (demethylmenaquinone-8) (G3PD7), EC 1.1.99.5
   2-Demethylmenaquinone 8 + Glycerol 3-phosphate -> 2-Demethylmenaquinol 8 + Dihydroxyacetone phosphate  (cytosol)
   Genes: Vibrio_shilonii_AK1__.RAST.CDS.2612

102. glycerol 3 phosphate dehydrogenase FAD (G3PD8), EC 1.1.5.3
   FAD + Glycerol 3-phosphate -> Dihydroxyacetone phosphate + FADH2  (cytosol)
   Genes: Vibrio_shilonii_AK1__.RAST.CDS.2612

103. isoheptadecanoyl-CDPdiacylglycerol-serine O-phosphatidyltransferase (PSSAI17), EC 2.7.8.8
   CDP-1,2-diisoheptadecanoylglycerol (15-methyl-hexadecanoyl, iso-C17) + L-serine -> CMP + H+ + Phosphatidylserine (15-methyl-hexadecanoyl, iso-C17)  (cytosol)
   Genes: Vibrio_shilonii_AK1__.RAST.CDS.804

104. isoheptadecanoyl-phosphatidylserine decarboxylase (PSDI17), EC 4.1.1.65
   H+ + Phosphatidylserine (15-methyl-hexadecanoyl, iso-C17) -> CO2 + Phosphatidylethanolamine (15-methyl-hexadecanoyl, iso-C17)  (cytosol)
   Genes: Vibrio_shilonii_AK1__.RAST.CDS.111

105. diacylglycerol kinase (n-C12:0) (DAGK120), EC 2.7.1.107
   1,2-Diacyl-sn-glycerol (didodecanoyl, n-C12:0) + ATP -> ADP + H+ + 1,2-didodecanoyl-sn-glycerol 3-phosphate  (cytosol)
   Genes: Vibrio_shilonii_AK1__.RAST.CDS.3214

106. diacylglycerol kinase (n-C14:0) (DAGK140), EC 2.7.1.107
   1,2-Diacyl-sn-glycerol (ditetradecanoyl, n-C14:0) + ATP -> ADP + H+ + 1,2-ditetradecanoyl-sn-glycerol 3-phosphate  (cytosol)
   Genes: Vibrio_shilonii_AK1__.RAST.CDS.3214

107. diacylglycerol kinase (n-C14:1) (DAGK141), EC 2.7.1.107
   1,2-Diacyl-sn-glycerol (ditetradec-7-enoyl, n-C14:1) + ATP -> ADP + H+ + 1,2-ditetradec-7-enoyl-sn-glycerol 3-phosphate  (cytosol)
   Genes: Vibrio_shilonii_AK1__.RAST.CDS.3214

108. diacylglycerol kinase (n-C16:0) (DAGK160), EC 2.7.1.107
   1,2-Diacyl-sn-glycerol (dihexadecanoyl, n-C16:0) + ATP -> ADP + H+ + 1,2-dihexadecanoyl-sn-glycerol 3-phosphate  (cytosol)
   Genes: Vibrio_shilonii_AK1__.RAST.CDS.3214

109. diacylglycerol kinase (n-C16:1) (DAGK161), EC 2.7.1.107
   1,2-Diacyl-sn-glycerol (dihexadec-9-enoyl, n-C16:1) + ATP -> ADP + H+ + 1,2-dihexadec-9-enoyl-sn-glycerol 3-phosphate  (cytosol)
   Genes: Vibrio_shilonii_AK1__.RAST.CDS.3214

110. diacylglycerol kinase (n-C18:0) (DAGK180), EC 2.7.1.107
   1,2-Diacyl-sn-glycerol (dioctadecanoyl, n-C18:0) + ATP -> ADP + H+ + 1,2-dioctadecanoyl-sn-glycerol 3-phosphate  (cytosol)
   Genes: Vibrio_shilonii_AK1__.RAST.CDS.3214

111. diacylglycerol kinase (n-C18:1) (DAGK181), EC 2.7.1.107
   1,2-Diacyl-sn-glycerol (dioctadec-11-enoyl, n-C18:1) + ATP -> ADP + H+ + 1,2-dioctadec-11-enoyl-sn-glycerol 3-phosphate  (cytosol)
   Genes: Vibrio_shilonii_AK1__.RAST.CDS.3214

112. Glycerophosphodiester Phosphodiesterase (Glycerophosphocholine) (GPDDA1), EC 3.1.4.2, 3.1.4.46
   sn-Glycero-3-phosphocholine + H2O -> Choline + Glycerol 3-phosphate + H+  (cytosol)
   Genes: Vibrio_shilonii_AK1__.RAST.CDS.3034 or Vibrio_shilonii_AK1__.RAST.CDS.1673 or Vibrio_shilonii_AK1__.RAST.CDS.2589

113. anteisoheptadecanoyl-Diacylglycerol kinase (IAHDGK), EC 2.7.1.107
   1,2-Dianteisoheptadecanoyl-sn-glycerol + ATP -> ADP + H+ + 1,2-dianteisoheptadecanoyl-sn-glycerol 3-phosphate (14-methyl-hexadecanoyl, anteiso-C17)  (cytosol)
   Genes: Vibrio_shilonii_AK1__.RAST.CDS.3214

114. anteisopentadecanoyl-Diacylglycerol kinase (IAPDGK), EC 2.7.1.107
   1,2-Dianteisopentadecanoyl-sn-glycerol + ATP -> ADP + H+ + 1,2-dianteisopentadecanoyl-sn-glycerol 3-phosphate (12-methyl-tetradecanoyl, anteiso-C15)  (cytosol)
   Genes: Vibrio_shilonii_AK1__.RAST.CDS.3214

115. isoheptadecanoyl-Diacylglycerol kinase (IHDGK), EC 2.7.1.107
   1,2-Diisoheptadecanoyl-sn-glycerol + ATP -> ADP + H+ + 1,2-diisoheptadecanoyl-sn-glycerol 3-phosphate (15-methyl-hexadecanoyl, iso-C17)  (cytosol)
   Genes: Vibrio_shilonii_AK1__.RAST.CDS.3214

116. isohexadecanoyl-Diacylglycerol kinase (IHXDGK), EC 2.7.1.107
   1,2-Diisohexadecanoyl-sn-glycerol + ATP -> ADP + H+ + 1,2-diisohexadecanoyl-sn-glycerol 3-phosphate (14-methyl-pentadecanoyl, iso-C16)  (cytosol)
   Genes: Vibrio_shilonii_AK1__.RAST.CDS.3214

117. isopentadecanoyl-Diacylglycerol kinase (IPDGK), EC 2.7.1.107
   1,2-Diisopentadecanoyl-sn-glycerol + ATP -> ADP + H+ + 1,2-diisopentadecanoyl-sn-glycerol 3-phosphate (13-methyl-tetradecanoyl, iso-C15)  (cytosol)
   Genes: Vibrio_shilonii_AK1__.RAST.CDS.3214

118. isotetradecanoyl-Diacylglycerol kinase (ITDGK), EC 2.7.1.107
   1,2-Diisotetradecanoyl-sn-glycerol + ATP -> ADP + H+ + 1,2-diisotetradecanoyl-sn-glycerol 3-phosphate (12-methyl-tridecanoyl, iso-C14)  (cytosol)
   Genes: Vibrio_shilonii_AK1__.RAST.CDS.3214

119. Lysophospholipase L1 (2-acylglycerophosphoethanolamine, n-C12:0) (LPLIPAL1E120), EC 3.1.1.5
   1-Acyl-sn-glycero-3-phosphoethanolamine (n-C12:0) + H2O -> laurate + sn-Glycero-3-phosphoethanolamine + H+  (cytosol)
   Genes: (Vibrio_shilonii_AK1__.RAST.CDS.5114 or Vibrio_shilonii_AK1__.RAST.CDS.3662) or (Vibrio_shilonii_AK1__.RAST.CDS.1065 or Vibrio_shilonii_AK1__.RAST.CDS.1479)

120. Glycerophosphodiester phosphodiesterase (Glycerophosphoethanolamine) (GPDDA2), EC 3.1.4.46
   sn-Glycero-3-phosphoethanolamine + H2O -> Ethanolamine + Glycerol 3-phosphate + H+  (cytosol)
   Genes: Vibrio_shilonii_AK1__.RAST.CDS.3034 or Vibrio_shilonii_AK1__.RAST.CDS.1673 or Vibrio_shilonii_AK1__.RAST.CDS.2589

121. Lysophospholipase L1 (2-acylglycerophosphoethanolamine, n-C14:0) (LPLIPAL1E140), EC 3.1.1.5
   1-Acyl-sn-glycero-3-phosphoethanolamine (n-C14:0) + H2O -> sn-Glycero-3-phosphoethanolamine + H+ + tetradecanoate (n-C14:0)  (cytosol)
   Genes: (Vibrio_shilonii_AK1__.RAST.CDS.5114 or Vibrio_shilonii_AK1__.RAST.CDS.3662) or (Vibrio_shilonii_AK1__.RAST.CDS.1479 or Vibrio_shilonii_AK1__.RAST.CDS.1065)

122. Lysophospholipase L1 (2-acylglycerophosphoethanolamine, n-C14:1) (LPLIPAL1E141), EC 3.1.1.5
   1-Acyl-sn-glycero-3-phosphoethanolamine (n-C14:1) + H2O -> sn-Glycero-3-phosphoethanolamine + H+ + tetradecenoate (n-C14:1)  (cytosol)
   Genes: (Vibrio_shilonii_AK1__.RAST.CDS.5114 or Vibrio_shilonii_AK1__.RAST.CDS.3662) or (Vibrio_shilonii_AK1__.RAST.CDS.1479 or Vibrio_shilonii_AK1__.RAST.CDS.1065)

123. Lysophospholipase L1 (2-acylglycerophosphoethanolamine, n-C16:0) (LPLIPAL1E160), EC 3.1.1.5
   1-Acyl-sn-glycero-3-phosphoethanolamine (n-C16:0) + H2O -> sn-Glycero-3-phosphoethanolamine + H+ + Hexadecanoate (n-C16:0)  (cytosol)
   Genes: (Vibrio_shilonii_AK1__.RAST.CDS.5114 or Vibrio_shilonii_AK1__.RAST.CDS.3662) or (Vibrio_shilonii_AK1__.RAST.CDS.1065 or Vibrio_shilonii_AK1__.RAST.CDS.1479)

124. Lysophospholipase L1 (2-acylglycerophosphoethanolamine, n-C16:1) (LPLIPAL1E161), EC 3.1.1.5
   1-Acyl-sn-glycero-3-phosphoethanolamine (n-C16:1) + H2O -> sn-Glycero-3-phosphoethanolamine + H+ + Hexadecenoate (n-C16:1)  (cytosol)
   Genes: (Vibrio_shilonii_AK1__.RAST.CDS.3662 or Vibrio_shilonii_AK1__.RAST.CDS.5114) or (Vibrio_shilonii_AK1__.RAST.CDS.1479 or Vibrio_shilonii_AK1__.RAST.CDS.1065)

125. Lysophospholipase L1 (2-acylglycerophosphoethanolamine, n-C18:0) (LPLIPAL1E180), EC 3.1.1.5
   1-Acyl-sn-glycero-3-phosphoethanolamine (n-C18:0) + H2O -> sn-Glycero-3-phosphoethanolamine + H+ + octadecanoate (n-C18:0)  (cytosol)
   Genes: (Vibrio_shilonii_AK1__.RAST.CDS.3662 or Vibrio_shilonii_AK1__.RAST.CDS.5114) or (Vibrio_shilonii_AK1__.RAST.CDS.1065 or Vibrio_shilonii_AK1__.RAST.CDS.1479)

126. Lysophospholipase L1 (2-acylglycerophosphoethanolamine, n-C18:1) (LPLIPAL1E181), EC 3.1.1.5
   1-Acyl-sn-glycero-3-phosphoethanolamine (n-C18:1) + H2O -> sn-Glycero-3-phosphoethanolamine + H+ + octadecenoate (n-C18:1)  (cytosol)
   Genes: (Vibrio_shilonii_AK1__.RAST.CDS.3662 or Vibrio_shilonii_AK1__.RAST.CDS.5114) or (Vibrio_shilonii_AK1__.RAST.CDS.1479 or Vibrio_shilonii_AK1__.RAST.CDS.1065)

127. Lysophospholipase L1 (2-acylglycerophosphoglycerol, n-C12:0) (LPLIPAL1G120), EC 3.1.1.5
   1-Acyl-sn-glycero-3-phosphoglycerol (n-C12:0) + H2O -> laurate + Glycerophosphoglycerol + H+  (cytosol)
   Genes: (Vibrio_shilonii_AK1__.RAST.CDS.3662 or Vibrio_shilonii_AK1__.RAST.CDS.5114) or (Vibrio_shilonii_AK1__.RAST.CDS.1065 or Vibrio_shilonii_AK1__.RAST.CDS.1479)

128. Glycerophosphodiester phosphodiesterase (Glycerophosphoglycerol) (GPDDA4), EC 3.1.4.46
   Glycerophosphoglycerol + H2O -> Glycerol 3-phosphate + Glycerol + H+  (cytosol)
   Genes: Vibrio_shilonii_AK1__.RAST.CDS.3034 or Vibrio_shilonii_AK1__.RAST.CDS.1673 or Vibrio_shilonii_AK1__.RAST.CDS.2589

129. Lysophospholipase L1 (2-acylglycerophosphoglycerol, n-C14:0) (LPLIPAL1G140), EC 3.1.1.5
   1-Acyl-sn-glycero-3-phosphoglycerol (n-C14:0) + H2O -> Glycerophosphoglycerol + H+ + tetradecanoate (n-C14:0)  (cytosol)
   Genes: (Vibrio_shilonii_AK1__.RAST.CDS.5114 or Vibrio_shilonii_AK1__.RAST.CDS.3662) or (Vibrio_shilonii_AK1__.RAST.CDS.1479 or Vibrio_shilonii_AK1__.RAST.CDS.1065)

130. Lysophospholipase L1 (2-acylglycerophosphoglycerol, n-C14:1) (LPLIPAL1G141), EC 3.1.1.5
   1-Acyl-sn-glycero-3-phosphoglycerol (n-C14:1) + H2O -> Glycerophosphoglycerol + H+ + tetradecenoate (n-C14:1)  (cytosol)
   Genes: (Vibrio_shilonii_AK1__.RAST.CDS.3662 or Vibrio_shilonii_AK1__.RAST.CDS.5114) or (Vibrio_shilonii_AK1__.RAST.CDS.1065 or Vibrio_shilonii_AK1__.RAST.CDS.1479)

131. Lysophospholipase L1 (2-acylglycerophosphoglycerol, n-C16:0) (LPLIPAL1G160), EC 3.1.1.5
   1-Acyl-sn-glycero-3-phosphoglycerol (n-C16:0) + H2O -> Glycerophosphoglycerol + H+ + Hexadecanoate (n-C16:0)  (cytosol)
   Genes: (Vibrio_shilonii_AK1__.RAST.CDS.3662 or Vibrio_shilonii_AK1__.RAST.CDS.5114) or (Vibrio_shilonii_AK1__.RAST.CDS.1065 or Vibrio_shilonii_AK1__.RAST.CDS.1479)

132. Lysophospholipase L1 (2-acylglycerophosphoglycerol, n-C16:1) (LPLIPAL1G161), EC 3.1.1.5
   1-Acyl-sn-glycero-3-phosphoglycerol (n-C16:1) + H2O -> Glycerophosphoglycerol + H+ + Hexadecenoate (n-C16:1)  (cytosol)
   Genes: (Vibrio_shilonii_AK1__.RAST.CDS.5114 or Vibrio_shilonii_AK1__.RAST.CDS.3662) or (Vibrio_shilonii_AK1__.RAST.CDS.1065 or Vibrio_shilonii_AK1__.RAST.CDS.1479)

133. Lysophospholipase L1 (2-acylglycerophosphoglycerol, n-C18:0) (LPLIPAL1G180), EC 3.1.1.5
   1-Acyl-sn-glycero-3-phosphoglycerol (n-C18:0) + H2O -> Glycerophosphoglycerol + H+ + octadecanoate (n-C18:0)  (cytosol)
   Genes: (Vibrio_shilonii_AK1__.RAST.CDS.5114 or Vibrio_shilonii_AK1__.RAST.CDS.3662) or (Vibrio_shilonii_AK1__.RAST.CDS.1065 or Vibrio_shilonii_AK1__.RAST.CDS.1479)

134. Lysophospholipase L1 (2-acylglycerophosphoglycerol, n-C18:1) (LPLIPAL1G181), EC 3.1.1.5
   1-Acyl-sn-glycero-3-phosphoglycerol (n-C18:1) + H2O -> Glycerophosphoglycerol + H+ + octadecenoate (n-C18:1)  (cytosol)
   Genes: (Vibrio_shilonii_AK1__.RAST.CDS.3662 or Vibrio_shilonii_AK1__.RAST.CDS.5114) or (Vibrio_shilonii_AK1__.RAST.CDS.1065 or Vibrio_shilonii_AK1__.RAST.CDS.1479)

135. Lysophospholipase L2 (2-acylglycerophosphotidate, n-C12:0) (LPLIPAL2A120), EC 3.1.1.5
   2-dodecanoyl-sn-glycerol 3-phosphate + H2O -> laurate + Glycerol 3-phosphate + 2 H+  (cytosol)
   Genes: (Vibrio_shilonii_AK1__.RAST.CDS.5114 or Vibrio_shilonii_AK1__.RAST.CDS.3662) or (Vibrio_shilonii_AK1__.RAST.CDS.1479 or Vibrio_shilonii_AK1__.RAST.CDS.1065)

136. Lysophospholipase L2 (2-acylglycerophosphotidate, n-C14:0) (LPLIPAL2A140), EC 3.1.1.5
   2-tetradecanoyl-sn-glycerol 3-phosphate + H2O -> Glycerol 3-phosphate + 2 H+ + tetradecanoate (n-C14:0)  (cytosol)
   Genes: (Vibrio_shilonii_AK1__.RAST.CDS.5114 or Vibrio_shilonii_AK1__.RAST.CDS.3662) or (Vibrio_shilonii_AK1__.RAST.CDS.1479 or Vibrio_shilonii_AK1__.RAST.CDS.1065)

137. Lysophospholipase L2 (2-acylglycerophosphotidate, n-C14:1) (LPLIPAL2A141), EC 3.1.1.5
   2-tetradec-7-enoyl-sn-glycerol 3-phosphate + H2O -> Glycerol 3-phosphate + 2 H+ + tetradecenoate (n-C14:1)  (cytosol)
   Genes: (Vibrio_shilonii_AK1__.RAST.CDS.3662 or Vibrio_shilonii_AK1__.RAST.CDS.5114) or (Vibrio_shilonii_AK1__.RAST.CDS.1065 or Vibrio_shilonii_AK1__.RAST.CDS.1479)

138. Lysophospholipase L2 (2-acylglycerophosphotidate, n-C16:0) (LPLIPAL2A160), EC 3.1.1.5
   2-hexadecanoyl-sn-glycerol 3-phosphate + H2O -> Glycerol 3-phosphate + 2 H+ + Hexadecanoate (n-C16:0)  (cytosol)
   Genes: (Vibrio_shilonii_AK1__.RAST.CDS.3662 or Vibrio_shilonii_AK1__.RAST.CDS.5114) or (Vibrio_shilonii_AK1__.RAST.CDS.1479 or Vibrio_shilonii_AK1__.RAST.CDS.1065)

139. Lysophospholipase L2 (2-acylglycerophosphotidate, n-C16:1) (LPLIPAL2A161), EC 3.1.1.5
   2-hexadec-9-enoyl-sn-glycerol 3-phosphate + H2O -> Glycerol 3-phosphate + 2 H+ + Hexadecenoate (n-C16:1)  (cytosol)
   Genes: (Vibrio_shilonii_AK1__.RAST.CDS.5114 or Vibrio_shilonii_AK1__.RAST.CDS.3662) or (Vibrio_shilonii_AK1__.RAST.CDS.1065 or Vibrio_shilonii_AK1__.RAST.CDS.1479)

140. Lysophospholipase L2 (2-acylglycerophosphotidate, n-C18:0) (LPLIPAL2A180), EC 3.1.1.5
   2-octadecanoyl-sn-glycerol 3-phosphate + H2O -> Glycerol 3-phosphate + 2 H+ + octadecanoate (n-C18:0)  (cytosol)
   Genes: (Vibrio_shilonii_AK1__.RAST.CDS.3662 or Vibrio_shilonii_AK1__.RAST.CDS.5114) or (Vibrio_shilonii_AK1__.RAST.CDS.1479 or Vibrio_shilonii_AK1__.RAST.CDS.1065)

141. Lysophospholipase L2 (2-acylglycerophosphotidate, n-C18:1) (LPLIPAL2A181), EC 3.1.1.5
   2-octadec-11-enoyl-sn-glycerol 3-phosphate + H2O -> Glycerol 3-phosphate + 2 H+ + octadecenoate (n-C18:1)  (cytosol)
   Genes: (Vibrio_shilonii_AK1__.RAST.CDS.5114 or Vibrio_shilonii_AK1__.RAST.CDS.3662) or (Vibrio_shilonii_AK1__.RAST.CDS.1065 or Vibrio_shilonii_AK1__.RAST.CDS.1479)

142. Lysophospholipase L2 (2-acylglycerophosphoethanolamine, n-C12:0) (LPLIPAL2E120), EC 3.1.1.5
   2-Acyl-sn-glycero-3-phosphoethanolamine (n-C12:0) + H2O -> laurate + sn-Glycero-3-phosphoethanolamine + H+  (cytosol)
   Genes: (Vibrio_shilonii_AK1__.RAST.CDS.5114 or Vibrio_shilonii_AK1__.RAST.CDS.3662) or (Vibrio_shilonii_AK1__.RAST.CDS.1479 or Vibrio_shilonii_AK1__.RAST.CDS.1065)

143. Lysophospholipase L2 (2-acylglycerophosphoethanolamine, n-C14:0) (LPLIPAL2E140), EC 3.1.1.5
   2-Acyl-sn-glycero-3-phosphoethanolamine (n-C14:0) + H2O -> sn-Glycero-3-phosphoethanolamine + H+ + tetradecanoate (n-C14:0)  (cytosol)
   Genes: (Vibrio_shilonii_AK1__.RAST.CDS.3662 or Vibrio_shilonii_AK1__.RAST.CDS.5114) or (Vibrio_shilonii_AK1__.RAST.CDS.1065 or Vibrio_shilonii_AK1__.RAST.CDS.1479)

144. Lysophospholipase L2 (2-acylglycerophosphoethanolamine, n-C14:1) (LPLIPAL2E141), EC 3.1.1.5
   2-Acyl-sn-glycero-3-phosphoethanolamine (n-C14:1) + H2O -> sn-Glycero-3-phosphoethanolamine + H+ + tetradecenoate (n-C14:1)  (cytosol)
   Genes: (Vibrio_shilonii_AK1__.RAST.CDS.5114 or Vibrio_shilonii_AK1__.RAST.CDS.3662) or (Vibrio_shilonii_AK1__.RAST.CDS.1065 or Vibrio_shilonii_AK1__.RAST.CDS.1479)

145. Lysophospholipase L2 (2-acylglycerophosphoethanolamine, n-C16:0) (LPLIPAL2E160), EC 3.1.1.5
   2-Acyl-sn-glycero-3-phosphoethanolamine (n-C16:0) + H2O -> sn-Glycero-3-phosphoethanolamine + H+ + Hexadecanoate (n-C16:0)  (cytosol)
   Genes: (Vibrio_shilonii_AK1__.RAST.CDS.3662 or Vibrio_shilonii_AK1__.RAST.CDS.5114) or (Vibrio_shilonii_AK1__.RAST.CDS.1065 or Vibrio_shilonii_AK1__.RAST.CDS.1479)

146. Lysophospholipase L2 (2-acylglycerophosphoethanolamine, n-C16:1) (LPLIPAL2E161), EC 3.1.1.5
   2-Acyl-sn-glycero-3-phosphoethanolamine (n-C16:1) + H2O -> sn-Glycero-3-phosphoethanolamine + H+ + Hexadecenoate (n-C16:1)  (cytosol)
   Genes: (Vibrio_shilonii_AK1__.RAST.CDS.5114 or Vibrio_shilonii_AK1__.RAST.CDS.3662) or (Vibrio_shilonii_AK1__.RAST.CDS.1065 or Vibrio_shilonii_AK1__.RAST.CDS.1479)

147. Lysophospholipase L2 (2-acylglycerophosphoethanolamine, n-C18:0) (LPLIPAL2E180), EC 3.1.1.5
   2-Acyl-sn-glycero-3-phosphoethanolamine (n-C18:0) + H2O -> sn-Glycero-3-phosphoethanolamine + H+ + octadecanoate (n-C18:0)  (cytosol)
   Genes: (Vibrio_shilonii_AK1__.RAST.CDS.5114 or Vibrio_shilonii_AK1__.RAST.CDS.3662) or (Vibrio_shilonii_AK1__.RAST.CDS.1065 or Vibrio_shilonii_AK1__.RAST.CDS.1479)

148. Lysophospholipase L2 (2-acylglycerophosphoethanolamine, n-C18:1) (LPLIPAL2E181), EC 3.1.1.5
   2-Acyl-sn-glycero-3-phosphoethanolamine (n-C18:1) + H2O -> sn-Glycero-3-phosphoethanolamine + H+ + octadecenoate (n-C18:1)  (cytosol)
   Genes: (Vibrio_shilonii_AK1__.RAST.CDS.5114 or Vibrio_shilonii_AK1__.RAST.CDS.3662) or (Vibrio_shilonii_AK1__.RAST.CDS.1479 or Vibrio_shilonii_AK1__.RAST.CDS.1065)

149. Lysophospholipase L2 (2-acylglycerophosphoglycerol, n-C12:0) (LPLIPAL2G120), EC 3.1.1.5
   2-Acyl-sn-glycero-3-phosphoglycerol (n-C12:0) + H2O -> laurate + Glycerophosphoglycerol + H+  (cytosol)
   Genes: (Vibrio_shilonii_AK1__.RAST.CDS.3662 or Vibrio_shilonii_AK1__.RAST.CDS.5114) or (Vibrio_shilonii_AK1__.RAST.CDS.1065 or Vibrio_shilonii_AK1__.RAST.CDS.1479)

150. Lysophospholipase L2 (2-acylglycerophosphoglycerol, n-C14:0) (LPLIPAL2G140), EC 3.1.1.5
   2-Acyl-sn-glycero-3-phosphoglycerol (n-C14:0) + H2O -> Glycerophosphoglycerol + H+ + tetradecanoate (n-C14:0)  (cytosol)
   Genes: (Vibrio_shilonii_AK1__.RAST.CDS.3662 or Vibrio_shilonii_AK1__.RAST.CDS.5114) or (Vibrio_shilonii_AK1__.RAST.CDS.1479 or Vibrio_shilonii_AK1__.RAST.CDS.1065)

151. Lysophospholipase L2 (2-acylglycerophosphoglycerol, n-C14:1) (LPLIPAL2G141), EC 3.1.1.5
   2-Acyl-sn-glycero-3-phosphoglycerol (n-C14:1) + H2O -> Glycerophosphoglycerol + H+ + tetradecenoate (n-C14:1)  (cytosol)
   Genes: (Vibrio_shilonii_AK1__.RAST.CDS.3662 or Vibrio_shilonii_AK1__.RAST.CDS.5114) or (Vibrio_shilonii_AK1__.RAST.CDS.1479 or Vibrio_shilonii_AK1__.RAST.CDS.1065)

152. Lysophospholipase L2 (2-acylglycerophosphoglycerol, n-C16:0) (LPLIPAL2G160), EC 3.1.1.5
   2-Acyl-sn-glycero-3-phosphoglycerol (n-C16:0) + H2O -> Glycerophosphoglycerol + H+ + Hexadecanoate (n-C16:0)  (cytosol)
   Genes: (Vibrio_shilonii_AK1__.RAST.CDS.5114 or Vibrio_shilonii_AK1__.RAST.CDS.3662) or (Vibrio_shilonii_AK1__.RAST.CDS.1479 or Vibrio_shilonii_AK1__.RAST.CDS.1065)

153. Lysophospholipase L2 (2-acylglycerophosphoglycerol, n-C16:1) (LPLIPAL2G161), EC 3.1.1.5
   2-Acyl-sn-glycero-3-phosphoglycerol (n-C16:1) + H2O -> Glycerophosphoglycerol + H+ + Hexadecenoate (n-C16:1)  (cytosol)
   Genes: (Vibrio_shilonii_AK1__.RAST.CDS.3662 or Vibrio_shilonii_AK1__.RAST.CDS.5114) or (Vibrio_shilonii_AK1__.RAST.CDS.1065 or Vibrio_shilonii_AK1__.RAST.CDS.1479)

154. Lysophospholipase L2 (2-acylglycerophosphoglycerol, n-C18:0) (LPLIPAL2G180), EC 3.1.1.5
   2-Acyl-sn-glycero-3-phosphoglycerol (n-C18:0) + H2O -> Glycerophosphoglycerol + H+ + octadecanoate (n-C18:0)  (cytosol)
   Genes: (Vibrio_shilonii_AK1__.RAST.CDS.5114 or Vibrio_shilonii_AK1__.RAST.CDS.3662) or (Vibrio_shilonii_AK1__.RAST.CDS.1479 or Vibrio_shilonii_AK1__.RAST.CDS.1065)

155. Lysophospholipase L2 (2-acylglycerophosphoglycerol, n-C18:1) (LPLIPAL2G181), EC 3.1.1.5
   2-Acyl-sn-glycero-3-phosphoglycerol (n-C18:1) + H2O -> Glycerophosphoglycerol + H+ + octadecenoate (n-C18:1)  (cytosol)
   Genes: (Vibrio_shilonii_AK1__.RAST.CDS.5114 or Vibrio_shilonii_AK1__.RAST.CDS.3662) or (Vibrio_shilonii_AK1__.RAST.CDS.1479 or Vibrio_shilonii_AK1__.RAST.CDS.1065)

156. phosphatidylglycerol phosphate phosphatase (n-C14:0) (PGPP120), EC 3.1.3.27
   H2O + Phosphatidylglycerophosphate (didodecanoyl, n-C12:0) -> Phosphatidylglycerol (didodecanoyl, n-C12:0) + phosphate  (cytosol)
   Genes: Vibrio_shilonii_AK1__.RAST.CDS.4357 or Vibrio_shilonii_AK1__.RAST.CDS.1132

157. phosphatidylglycerol phosphate phosphatase (n-C14:0) (PGPP140), EC 3.1.3.27
   H2O + Phosphatidylglycerophosphate (ditetradecanoyl, n-C14:0) -> Phosphatidylglycerol (ditetradecanoyl, n-C14:0) + phosphate  (cytosol)
   Genes: Vibrio_shilonii_AK1__.RAST.CDS.4357 or Vibrio_shilonii_AK1__.RAST.CDS.1132

158. phosphatidylglycerol phosphate phosphatase (n-C14:1) (PGPP141), EC 3.1.3.27
   H2O + Phosphatidylglycerophosphate (ditetradec-7-enoyl, n-C14:1) -> Phosphatidylglycerol (ditetradec-7-enoyl, n-C14:1) + phosphate  (cytosol)
   Genes: Vibrio_shilonii_AK1__.RAST.CDS.4357 or Vibrio_shilonii_AK1__.RAST.CDS.1132

159. phosphatidylglycerol phosphate phosphatase (n-C16:0) (PGPP160), EC 3.1.3.27
   H2O + Phosphatidylglycerophosphate (dihexadecanoyl, n-C16:0) -> Phosphatidylglycerol (dihexadecanoyl, n-C16:0) + phosphate  (cytosol)
   Genes: Vibrio_shilonii_AK1__.RAST.CDS.4357 or Vibrio_shilonii_AK1__.RAST.CDS.1132

160. phosphatidylglycerol phosphate phosphatase (n-C16:1) (PGPP161), EC 3.1.3.27
   H2O + Phosphatidylglycerophosphate (dihexadec-9-enoyl, n-C16:1) -> Phosphatidylglycerol (dihexadec-9-enoyl, n-C16:1) + phosphate  (cytosol)
   Genes: Vibrio_shilonii_AK1__.RAST.CDS.4357 or Vibrio_shilonii_AK1__.RAST.CDS.1132

161. phosphatidylglycerol phosphate phosphatase (n-C18:1) (PGPP181), EC 3.1.3.27
   H2O + Phosphatidylglycerophosphate (dioctadec-11-enoyl, n-C18:1) -> Phosphatidylglycerol (dioctadec-11-enoyl, n-C18:1) + phosphate  (cytosol)
   Genes: Vibrio_shilonii_AK1__.RAST.CDS.4357 or Vibrio_shilonii_AK1__.RAST.CDS.1132

162. anteisopentadecanoyl-Phosphatidylglycerophosphate phosphohydrolase (PGPPAI15), EC 3.1.3.27
   H2O + Phosphatidylglycerophosphate (12-methyl-tetradecanoyl, anteiso-C15) -> Phosphatidylglycerol (12-methyl-tetradecanoyl, anteiso-C15) + phosphate  (cytosol)
   Genes: Vibrio_shilonii_AK1__.RAST.CDS.4357 or Vibrio_shilonii_AK1__.RAST.CDS.1132

163. isotetradecanoyl-Phosphatidylglycerophosphate phosphohydrolase (PGPPI14), EC 3.1.3.27
   H2O + Phosphatidylglycerophosphate (12-methyltridecanoyl, iso-C14) -> Phosphatidylglycerol (12-methyltridecanoyl, iso-C14) + phosphate  (cytosol)
   Genes: Vibrio_shilonii_AK1__.RAST.CDS.4357 or Vibrio_shilonii_AK1__.RAST.CDS.1132

164. isopentadecanoyl-Phosphatidylglycerophosphate phosphohydrolase (PGPPI15), EC 3.1.3.27
   H2O + Phosphatidylglycerophosphate (13-methyltetradecanoyl, iso-C15) -> Phosphatidylglycerol (13-methyltetradecanoyl, iso-C15) + phosphate  (cytosol)
   Genes: Vibrio_shilonii_AK1__.RAST.CDS.4357 or Vibrio_shilonii_AK1__.RAST.CDS.1132

165. isohexadecanoyl-Phosphatidylglycerophosphate phosphohydrolase (PGPPI16), EC 3.1.3.27
   H2O + Phosphatidylglycerophosphate (14-methylpentadecanoyl, iso-C16) -> Phosphatidylglycerol (14-methylpentadecanoyl, iso-C16) + phosphate  (cytosol)
   Genes: Vibrio_shilonii_AK1__.RAST.CDS.4357 or Vibrio_shilonii_AK1__.RAST.CDS.1132